Peptidoglycan biosynthesis in unclassified Lachnospiraceae (metagenomic species pangenome msp_0816c)
Subsystem of Gut microbiome atlas model msp_0816c, a genome-scale metabolic model of unclassified Lachnospiraceae (metagenomic species pangenome msp_0816c). It holds 8 reactions.
The model file names no subsystems; reactions are grouped by the subsystem or pathway that their identifiers have in BiGG, VMH, KEGG or MetaCyc, so a group may be only a fragment of its pathway.

1. UDP-N-acetylmuramoyl-L-alanyl-D-glutamyl-L-lysine:alanyl-D-alanine (rxn03140), EC 6.3.2.10
   ATP + Ala-Ala + UDP-N-acetylmuramoyl-L-alanyl-D-glutamyl-L-lysine → ADP + Phosphate + H+ + UDP-N-acetylmuramoyl-L-alanyl-D-glutamyl-L-lysyl-D-alanyl-D-alanine  (cytosol)

2. UDP-N-acetylmuramoyl-L-alanyl-D-glutamyl-L-lysine:alanyl-D-alanine (rxn03141), EC 6.3.2.10
   ATP + Ala-Ala + UDP-N-acetylmuramoyl-L-alanyl-gamma-D-glutamyl-L-lysine → ADP + Phosphate + H+ + UDPMurAc(oyl-L-Ala-D-gamma-Glu-L-Lys-D-Ala-D-Ala)  (cytosol)

3. UDPMurAc(oyl-L-Ala-D-gamma-Glu-L-Lys-D-Ala-D-Ala):undecaprenyl- (rxn03903), EC 2.7.8.13
   Undecaprenylphosphate + UDPMurAc(oyl-L-Ala-D-gamma-Glu-L-Lys-D-Ala-D-Ala) ⇌ UMP + MurAc(oyl-L-Ala-D-gamma-Glu-L-Lys-D-Ala-D-Ala)-diphospho- undecaprenol  (cytosol)

4. UDPMurAc(oyl-L-Ala-D-gamma-Glu-L-Lys-D-Ala-D-Ala):undecaprenyl- (rxn03904), EC 2.7.8.13
   Undecaprenylphosphate + UDP-N-acetylmuramoyl-L-alanyl-D-glutamyl-6-carboxy-L-lysyl-D-alanyl- D-alanine ⇌ UMP + Undecaprenyl-diphospho-N-acetylmuramoyl-L-alanyl-D-glutamyl-meso-2-6-diaminopimeloyl-D-alanyl-D-alanine  (cytosol)

5. UDP-N-acetylglucosamine-N-acetylmuramyl-(pentapeptide)pyrophosphoryl-undecaprenol N-acetylglucosamine transferase (rxn03408), EC 2.4.1.227
   UDP-N-acetylglucosamine + Undecaprenyl-diphospho-N-acetylmuramoyl-L-alanyl-D-glutamyl-meso-2-6-diaminopimeloyl-D-alanyl-D-alanine ⇌ UDP + Undecaprenyl-diphospho-N-acetylmuramoyl--N-acetylglucosamine-L-ala-D-glu-meso-2-6-diaminopimeloyl-D-ala-D-ala  (cytosol)

6. UDP-N-acetylglucosamine-N-acetylmuramyl-(pentapeptide)pyrophosphoryl-undecaprenol N-acetylglucosamine transferase (rxn03933), EC 2.4.1.227
   UDP-N-acetylglucosamine + MurAc(oyl-L-Ala-D-gamma-Glu-L-Lys-D-Ala-D-Ala)-diphospho- undecaprenol ⇌ UDP + Undecaprenyl-diphospho-N-acetylmuramoyl-(N-acetylglucosamine)-L-alanyl-gamma-D-glutamyl-L-lysyl-D-alanyl-D-alanine  (cytosol)

7. Undecaprenyl-diphospho-N-acetylmuramoyl-(N-acetylglucosamine)- (rxn03407), EC 6.3.1.2
   ATP + NH3 + Undecaprenyl-diphospho-N-acetylmuramoyl-(N-acetylglucosamine)-L-alanyl-gamma-D-glutamyl-L-lysyl-D-alanyl-D-alanine → ADP + Phosphate + H+ + Undecaprenyl-diphospho-N-acetylmuramoyl-(N-acetylglucosamine)-L-alanyl-D-isoglutaminyl-L-lysyl-D-alanyl-D-alanine  (cytosol)

8. Undecaprenyl-diphosphate phosphohydrolase (rxn03901), EC 3.6.1.27
   H2O + Bactoprenyl diphosphate → Phosphate + H+ + Undecaprenylphosphate  (cytosol)